Organism: Oryza brachyantha
Source: MapMan bin assignment (PLAZA 5.0)

Genes assigned to this bin (1):
- LOC102701758 (UDP-N-acetylmuramoyl-L-alanyl-D-glutamate--2,6-diaminopimelate ligase MurE homolog, chloroplastic)

MapMan bin: RNA biosynthesis > organelle machinery > RNA polymerase activities > plastid-encoded RNA polymerase (PEP) complex > essential co-factor components > component PAP11/MURE
Identifier: 15.6.1.2.2.11
Parent bin: RNA biosynthesis > organelle machinery > RNA polymerase activities > plastid-encoded RNA polymerase (PEP) complex > essential co-factor components
